Root structure development

Organism: Oryza officinalis
Source: Plant Reactome R-OOF-9640032; GO: root development (GO:0048364)

Inferred computationally, by protein orthology, from the curated rice pathway; names of forms and residue numbers follow that pathway's proteins.

Part of: Vegetative structure development
Contains the pathways:
- Development of root hair
- Primary root development
- Crown root development
- Lateral root development
- Root elongation

Genes (sub-pathways included) (75): OfLcomp10175_c0_seq1, OfLcomp10538_c0_seq1, OfLcomp11454_c0_seq1, OfLcomp12883_c0_seq1, OfLcomp12883_c0_seq3, OfLcomp134483_c0_seq1, OfLcomp13460_c0_seq1, OfLcomp14168_c0_seq1, OfLcomp14499_c0_seq1, OfLcomp16595_c0_seq1, OfLcomp16595_c0_seq2, OfLcomp16688_c0_seq1, OfLcomp16688_c0_seq2, OfLcomp16733_c0_seq1, OfLcomp17299_c0_seq1, OfLcomp17299_c0_seq2, OfLcomp1759_c0_seq1, OfLcomp1759_c0_seq2, OfLcomp1759_c0_seq3, OfLcomp1759_c0_seq4, OfLcomp1759_c0_seq5, OfLcomp1759_c0_seq6, OfLcomp1759_c0_seq7, OfLcomp20395_c0_seq1, OfLcomp21518_c0_seq1, OfLcomp25409_c0_seq1, OfLcomp26910_c0_seq1, OfLcomp26910_c0_seq2, OfLcomp26910_c0_seq3, OfLcomp26910_c0_seq4, OfLcomp26910_c0_seq5, OfLcomp2758_c0_seq1, OfLcomp2758_c0_seq2, OfLcomp30650_c0_seq1, OfLcomp3160_c0_seq1, OfLcomp3170_c1_seq104, OfLcomp3170_c1_seq110, OfLcomp3170_c1_seq14, OfLcomp3170_c1_seq17, OfLcomp3170_c1_seq71, OfLcomp3299_c0_seq1, OfLcomp3299_c0_seq2, OfLcomp34679_c0_seq1, OfLcomp351028_c0_seq1, OfLcomp3561_c1_seq2, OfLcomp38046_c0_seq1, OfLcomp3974_c0_seq1, OfLcomp478143_c0_seq1, OfLcomp50554_c0_seq1, OfLcomp53_c1_seq2, OfLcomp53_c1_seq3, OfLcomp5642_c0_seq1, OfLcomp56710_c0_seq1, OfLcomp5820_c0_seq1, OfLcomp5820_c0_seq2, OfLcomp5833_c0_seq2, OfLcomp5833_c0_seq3, OfLcomp5833_c0_seq5, OfLcomp60390_c0_seq1, OfLcomp619068_c0_seq1, OfLcomp631056_c0_seq1, OfLcomp6724_c0_seq1, OfLcomp7969_c0_seq1, OfLcomp7969_c0_seq2, OfLcomp8070_c0_seq1, OfLcomp83180_c0_seq1, OfLcomp83180_c0_seq2, OfLcomp84324_c0_seq1, OfLcomp89047_c0_seq1, OfLcomp91608_c0_seq1, OfLcomp9437_c0_seq1, OfLcomp9706_c0_seq1, OfLcomp9706_c0_seq2, OfLcomp9706_c0_seq5, OfLcomp9706_c0_seq6